Organism: Geovibrio thiophilus DSM 11263, genome GCF_004087915.1 (Deferribacterota); 15 of 27 orthologous groups of one pathway present.

- GspC, Type II secretion system/type IV pili GspC/PulC/PilP protein, contains PDZ domain (COG3031): EP073_RS12760 (WP_128467548.1, 289 aa)
- GspD, Type II/type III secretion systems/type IV pilus secretin GspD/PulD/PilQ/YscC/InvG/EscC/HrcC,GspD/ SctC family (COG1450): EP073_RS00030 (WP_164885223.1, 504 aa), EP073_RS12755 (WP_128467547.1, 611 aa)
- GspE, Type II secretion system/type IV pilus assembly ATPase GspE/PulE/PilB (COG2804): EP073_RS04725 (WP_128466020.1, 551 aa), EP073_RS06520 (WP_241654058.1, 573 aa), EP073_RS10965 (WP_128467189.1, 574 aa), EP073_RS12750 (WP_128467546.1, 485 aa)
- GspF, Type II secretion system/type IV pilus membrane platform protein GspF/PulF/PilC (COG1459): EP073_RS04720 (WP_128466019.1, 400 aa), EP073_RS06530 (WP_128466359.1, 402 aa), EP073_RS12745 (WP_128467545.1, 398 aa)
- GspL, Type II secretion system/type IV pilus alignment protein GspL/PulL/PilM (COG4972): EP073_RS02865 (WP_128465663.1, 346 aa)
- GspM, Type II secretion system/type IV pilus alignment protein GspM/PulM/PilN (COG3166): EP073_RS02870 (WP_128465664.1, 180 aa)
- GspO, Type II secretion system/type IV prepilin peptidase GspO/PulO/PilD (COG1989): EP073_RS11625 (WP_128467311.1, 261 aa)
- GspO, Type II secretion system/type IV prepilin peptidase GspO/PulO/PilD (COG2165): EP073_RS00010 (WP_128465129.1, 205 aa), EP073_RS01215 (WP_128465356.1, 146 aa), EP073_RS01220 (WP_128465357.1, 169 aa), EP073_RS01225 (WP_128465358.1, 321 aa), EP073_RS11235 (WP_128467240.1, 317 aa), EP073_RS11240 (WP_128467241.1, 561 aa), EP073_RS12770 (WP_128467550.1, 143 aa)
- ComE, Type II secretion system/DNA uptake membrane channel ComE/HofQ (COG4796): EP073_RS02885 (WP_128465667.1, 788 aa)
- PulJ, Type II secretion system protein PulJ/XcpW (COG4795): EP073_RS12785 (WP_128467553.1, 183 aa)
- PilO, Type II secretion system/type IV pilus alignment protein PilO (COG3167): EP073_RS02875 (WP_128465665.1, 210 aa)
- PilF, Type IV pilus assembly pilotin PilF, contains TPR repeats (COG3063): EP073_RS06895 (WP_128466421.1, 255 aa), EP073_RS10105 (WP_164885335.1, 879 aa), EP073_RS12055 (WP_128467415.1, 318 aa)
- PilT, Type IV pilus retraction ATPase PilT/PilU (COG2805): EP073_RS00605 (WP_128465239.1, 378 aa), EP073_RS03080 (WP_128465704.1, 361 aa), EP073_RS06525 (WP_128466358.1, 361 aa)
- PilV, Type IV pilus minor pilin/pseudopilin PilV (COG4967): EP073_RS12780 (WP_128467552.1, 108 aa)
- PilY1, Type IV pilus tip-associated adhesin PilY1 (COG3419): EP073_RS01210 (WP_128465355.1, 1753 aa)
Not found in this genome: EpsS (COG6003), FimT (COG4970), GspN (COG6001), GspS (COG6002), FimV (COG3170), PilA (COG4969), PilE (COG4968), PilJ (COG6004), PilW (COG4966), PilX (COG4726), PilX2 (COG6006), PilY2 (COG6005)

Pathway or system: Type II secretion/Type IV pili.
